# Phenylalanine, tyrosine and tryptophan biosynthesis - Purpureocillium takamizusanense
KEGG pathway ptkz00400
Organism: Purpureocillium takamizusanense (Eukaryotes > Fungi > Ascomycetes > Sordariomycetes)
Genes are placed on KEGG's reference pathway by orthology. The organism may not use every step.
Class: Metabolism > Amino acid metabolism

## Shikimate pathway, phosphoenolpyruvate + erythrose-4P => chorismate (module M00022, complete in this genome)
1. Phosphoenolpyruvate + D-Erythrose 4-phosphate => 2-Dehydro-3-deoxy-D-arabino-heptonate 7-phosphate. Phosphoenolpyruvate + D-Erythrose 4-phosphate + H2O <=> 2-Dehydro-3-deoxy-D-arabino-heptonate 7-phosphate + Orthophosphate (R01826, EC 2.5.1.54). Catalysed by 3-deoxy-7-phosphoheptulonate synthase: ARO3 (JDV02_001378), ARO4 (JDV02_008655), ARO8_2 (JDV02_009473).
2. 2-Dehydro-3-deoxy-D-arabino-heptonate 7-phosphate => 3-Dehydroquinate. 2-Dehydro-3-deoxy-D-arabino-heptonate 7-phosphate <=> 3-Dehydroquinate + Orthophosphate (R03083, EC 4.2.3.4). Catalysed by 3-dehydroquinate synthase: JDV02_002896; pentafunctional AROM polypeptide: ARO1 (JDV02_002701).
3. 3-Dehydroquinate <=> 3-Dehydroshikimate. 3-Dehydroquinate <=> 3-Dehydroshikimate + H2O (R03084, EC 4.2.1.10). Catalysed by 3-dehydroquinate dehydratase I: JDV02_002175; 3-dehydroquinate dehydratase II: JDV02_003518; pentafunctional AROM polypeptide: ARO1.
4. 3-Dehydroshikimate <=> Shikimate. Shikimate + NADP+ <=> 3-Dehydroshikimate + NADPH + H+ (R02413, EC 1.1.1.25). Catalysed by pentafunctional AROM polypeptide: ARO1.
5. Shikimate => Shikimate 3-phosphate. ATP + Shikimate <=> ADP + Shikimate 3-phosphate (R02412, EC 2.7.1.71). Catalysed by pentafunctional AROM polypeptide: ARO1.
6. Shikimate 3-phosphate <=> 5-O-(1-Carboxyvinyl)-3-phosphoshikimate. Phosphoenolpyruvate + Shikimate 3-phosphate <=> Orthophosphate + 5-O-(1-Carboxyvinyl)-3-phosphoshikimate (R03460, EC 2.5.1.19). Catalysed by pentafunctional AROM polypeptide: ARO1.
7. 5-O-(1-Carboxyvinyl)-3-phosphoshikimate => Chorismate. 5-O-(1-Carboxyvinyl)-3-phosphoshikimate <=> Chorismate + Orthophosphate (R01714, EC 4.2.3.5). Catalysed by chorismate synthase: ARO2 (JDV02_010440).

## Tryptophan biosynthesis, chorismate => tryptophan (module M00023, complete in this genome)
1. Chorismate => Anthranilate. Chorismate + Ammonia <=> Anthranilate + Pyruvate + H2O (R00985, EC 4.1.3.27). Catalysed by anthranilate synthase component I: TRP2 (JDV02_006223); anthranilate synthase / indole-3-glycerol phosphate synthase / phosphoribosylanthranilate isomerase: TRP3_2 (JDV02_007387). Alternatively: Chorismate + L-Glutamine <=> Anthranilate + Pyruvate + L-Glutamate (R00986, EC 4.1.3.27). Catalysed by anthranilate synthase component I: TRP2; anthranilate synthase / indole-3-glycerol phosphate synthase / phosphoribosylanthranilate isomerase: TRP3_2.
2. Anthranilate <=> N-(5-Phospho-D-ribosyl)anthranilate. N-(5-Phospho-D-ribosyl)anthranilate + Diphosphate <=> Anthranilate + 5-Phospho-alpha-D-ribose 1-diphosphate (R01073, EC 2.4.2.18). Catalysed by anthranilate phosphoribosyltransferase: TRP4 (JDV02_007169).
3. N-(5-Phospho-D-ribosyl)anthranilate <=> 1-(2-Carboxyphenylamino)-1-deoxy-D-ribulose 5-phosphate (R03509, EC 5.3.1.24). Catalysed by anthranilate synthase / indole-3-glycerol phosphate synthase / phosphoribosylanthranilate isomerase: TRP3_2.
4. 1-(2-Carboxyphenylamino)-1-deoxy-D-ribulose 5-phosphate <=> Indoleglycerol phosphate. 1-(2-Carboxyphenylamino)-1-deoxy-D-ribulose 5-phosphate <=> Indoleglycerol phosphate + CO2 + H2O (R03508, EC 4.1.1.48). Catalysed by anthranilate synthase / indole-3-glycerol phosphate synthase / phosphoribosylanthranilate isomerase: TRP3_2.
5. Indoleglycerol phosphate <=> L-Tryptophan. L-Serine + Indoleglycerol phosphate <=> L-Tryptophan + D-Glyceraldehyde 3-phosphate + H2O (R02722, EC 4.2.1.20). Catalysed by tryptophan synthase: TRP3_1 (JDV02_005916).

## Phenylalanine biosynthesis, chorismate => phenylpyruvate => phenylalanine (module M00024, complete in this genome)
1. Chorismate <=> Prephenate (R01715, EC 5.4.99.5). Catalysed by chorismate mutase: ARO7 (JDV02_007870).
2. Prephenate => Phenylpyruvate. Prephenate <=> Phenylpyruvate + H2O + CO2 (R01373, EC 4.2.1.51). Catalysed by prephenate dehydratase: PHA2 (JDV02_007461).
3. Phenylpyruvate <=> L-Phenylalanine. L-Phenylalanine + 2-Oxoglutarate <=> Phenylpyruvate + L-Glutamate (R00694, EC 2.6.1.1, 2.6.1.5, 2.6.1.57, 2.6.1.9). Catalysed by histidinol-phosphate aminotransferase: HIS5 (JDV02_007805); aromatic amino acid aminotransferase I / 2-aminoadipate transaminase: ARO8_1 (JDV02_001737); aspartate aminotransferase, cytoplasmic: aat2 (JDV02_007641); aspartate aminotransferase, mitochondrial: AAT1 (JDV02_005919).

## Tyrosine biosynthesis, chorismate => HPP => tyrosine (module M00025, complete in this genome)
1. Chorismate <=> Prephenate. Reaction R01715 (ARO7), as in step 1 of module M00024.
2. Prephenate <=> 3-(4-Hydroxyphenyl)pyruvate. Prephenate + NADP+ <=> 3-(4-Hydroxyphenyl)pyruvate + CO2 + NADPH + H+ (R01730, EC 1.3.1.13). Catalysed by prephenate dehydrogenase (NADP+): TYR1 (JDV02_003621).
3. 3-(4-Hydroxyphenyl)pyruvate <=> L-Tyrosine. L-Tyrosine + 2-Oxoglutarate <=> 3-(4-Hydroxyphenyl)pyruvate + L-Glutamate (R00734, EC 2.6.1.1, 2.6.1.5, 2.6.1.57, 2.6.1.9). Catalysed by histidinol-phosphate aminotransferase: HIS5; aromatic amino acid aminotransferase I / 2-aminoadipate transaminase: ARO8_1; aspartate aminotransferase, cytoplasmic: aat2; aspartate aminotransferase, mitochondrial: AAT1.

## Further reactions
- L-Arogenate => L-Phenylalanine. L-Arogenate <=> L-Phenylalanine + H2O + CO2 (R00691, EC 4.2.1.51). Catalysed by prephenate dehydratase: PHA2.
- 3-Dehydroshikimate => 3,4-Dihydroxybenzoate. 3-Dehydroshikimate <=> 3,4-Dihydroxybenzoate + H2O (R01627, EC 4.2.1.118). Catalysed by 3-dehydroshikimate dehydratase: JDV02_003519.
- L-Phenylalanine => Phenylpyruvate. L-Phenylalanine + H2O + Oxygen <=> Phenylpyruvate + Ammonia + Hydrogen peroxide (R00689, EC 1.4.3.2). Catalysed by L-amino-acid oxidase: JDV02_000349.
- L-Tyrosine => 3-(4-Hydroxyphenyl)pyruvate. L-Tyrosine + H2O + Oxygen <=> 3-(4-Hydroxyphenyl)pyruvate + Ammonia + Hydrogen peroxide (R00729, EC 1.4.3.2). Catalysed by L-amino-acid oxidase: JDV02_000349.
- Quinate <=> 3-Dehydroquinate. Quinate + NAD+ <=> 3-Dehydroquinate + NADH + H+ (R01872, EC 1.1.1.24). Catalysed by quinate dehydrogenase: JDV02_003520.

## Modules complete in this genome
- Shikimate pathway, phosphoenolpyruvate + erythrose-4P => chorismate (M00022)
- Tryptophan biosynthesis, chorismate => tryptophan (M00023)
- Phenylalanine biosynthesis, chorismate => phenylpyruvate => phenylalanine (M00024)
- Tyrosine biosynthesis, chorismate => HPP => tyrosine (M00025)
